Propanoate metabolism in Pseudomonas entomophila L48
Subsystem of KBase model GCF_000026105.1, a genome-scale metabolic model of Pseudomonas entomophila L48. It holds 9 reactions and 10 genes.
The model file names no subsystems; reactions are grouped by the subsystem or pathway that their identifiers have in BiGG, VMH, KEGG or MetaCyc, so a group may be only a fragment of its pathway.

reaction | equation | compartment | EC | gene rule | PMID
2-Methyl-3-oxopropanoate:NAD+ oxidoreductase (CoA-propanoylating) | NAD + CoA + 3-Oxo-2-methylpropanoate ⇌ NADH + CO2 + Propionyl-CoA | cytosol | 1.2.1.27 | PSEEN_RS03180 and PSEEN_RS03245 | -
propanoyl-CoA:oxaloacetate C-propanoyltransferase (thioester-hydrolysing, 1-carboxyethyl-forming) | H2O + Oxaloacetate + Propionyl-CoA → CoA + H+ + 2-Methylcitrate | cytosol | 2.3.3.5, 4.1.3.31 | prpC | -
2-Hydroxybutane-1,2,3-tricarboxylate hydro-lyase | 2-Methylcitrate ⇌ H2O + cis-2-Methylaconitate | cytosol | 4.2.1.79 | prpD or acnD | -
(2S,3R)-3-Hydroxybutane-1,2,3-tricarboxylate hydro-lyase | Methylisocitrate ⇌ H2O + cis-2-Methylaconitate | cytosol | 4.2.1.99 | acnB | -
propanoyl-CoA:phosphate propanoyltransferase | Phosphate + Propionyl-CoA ⇌ CoA + Propionyl phosphate | cytosol | 2.3.1.-, 2.3.1.222, 2.3.1.8 | pta | -
Propanoate:CoA ligase (ADP-forming) | ATP + CoA + Propionate ⇌ ADP + Phosphate + Propionyl-CoA | cytosol | 6.2.1.13 | acs and PSEEN_RS08950 and acs | -
(2S,3R)-3-hydroxybutane-1,2,3-tricarboxylate pyruvate-lyase (succinate-forming) | Methylisocitrate ⇌ Pyruvate + Succinate | cytosol | 4.1.3.30 | prpB | -
ATP:propanoate adenylyltransferase | PPi + Propionyladenylate → ATP + Propionate | cytosol | 6.2.1.1, 6.2.1.17 | acs and acs | -
Propionyladenylate:CoA propionyltransferase | CoA + Propionyladenylate → AMP + H+ + Propionyl-CoA | cytosol | 6.2.1.1, 6.2.1.17 | acs and acs | -